Ubiquinone and other terpenoid-quinone biosynthesis - Fontisubflavum oceani
KEGG pathway rhoc00130
Organism: Fontisubflavum oceani (Prokaryotes > Bacteria > Alphaproteobacteria > Fontisubflavum)
The steps and any description are KEGG's general ones. This genome's genes are matched to them by orthology.
Class: Metabolism > Metabolism of cofactors and vitamins

Ubiquinone (UQ), also called coenzyme Q, and plastoquinone (PQ) are electron carriers in oxidative phosphorylation and photosynthesis, respectively. The quinoid nucleus of ubiquinone is derived from the shikimate pathway; 4-hydroxybenzoate is directly formed from chorismate in bacteria, while it can be formed from either chorismate or tyrosine in yeast. The following biosynthesis of terpenoid moiety involves reactions of prenylation, decarboxylation, and three hydroxylations alternating with three methylations. The order of these reactions are somewhat different between bacteria and yeast. Phylloquinone (vitamin K1), menaquinone (vitamin K2), and tocopherol (vitamin E) are fat-soluble vitamins. Phylloquinone is a compound present in all photosynthetic plants serving as a cofactor for photosystem I-mediated electron transport. Menaquinone is an obligatory component of the electron-transfer pathway in bacteria.

Ubiquinone biosynthesis, prokaryotes, chorismate (+ polyprenyl-PP) => ubiquinol (module M00117, partly present)
1. Chorismate <=> 4-Hydroxybenzoate. Reaction R01302. No gene is listed for this step.
2. 4-Hydroxybenzoate + all-trans-Polyprenyl diphosphate => 4-Hydroxy-3-polyprenylbenzoate. all-trans-Polyprenyl diphosphate + 4-Hydroxybenzoate <=> 4-Hydroxy-3-polyprenylbenzoate + Diphosphate (R05000, EC 2.5.1.39). Catalysed by 4-hydroxybenzoate polyprenyltransferase: ubiA (QTA57_03540).
3. 4-Hydroxy-3-polyprenylbenzoate => 2-Polyprenylphenol. Reaction R04985. No gene is listed for this step.
4. 2-Polyprenylphenol => 2-Polyprenyl-6-hydroxyphenol. Reaction R08768. No gene is listed for this step.
5. 2-Polyprenyl-6-hydroxyphenol => 2-Polyprenyl-6-methoxyphenol. 2-Polyprenyl-6-hydroxyphenol + S-Adenosyl-L-methionine <=> 2-Polyprenyl-6-methoxyphenol + S-Adenosyl-L-homocysteine (R08769, EC 2.1.1.222). Catalysed by 2-polyprenyl-6-hydroxyphenyl methylase / 3-demethylubiquinone-9 3-methyltransferase: ubiG (QTA57_05535).
6. 2-Polyprenyl-6-methoxyphenol => 2-Methoxy-6-all-trans-polyprenyl-1,4-benzoquinol. 2-Polyprenyl-6-methoxyphenol + Oxygen <=> 2-Methoxy-6-all-trans-polyprenyl-1,4-benzoquinol + H2O (R12658, EC 1.14.13.-). Catalysed by 2-octaprenyl-6-methoxyphenol hydroxylase: QTA57_04135, QTA57_18080.
7. 2-Methoxy-6-all-trans-polyprenyl-1,4-benzoquinol => 5-Methoxy-2-methyl-3-(all-trans-polyprenyl)benzene-1,4-diol. S-Adenosyl-L-methionine + 2-Methoxy-6-all-trans-polyprenyl-1,4-benzoquinol <=> S-Adenosyl-L-homocysteine + 5-Methoxy-2-methyl-3-(all-trans-polyprenyl)benzene-1,4-diol (R09737, EC 2.1.1.201). Catalysed by demethylmenaquinone methyltransferase / 2-methoxy-6-polyprenyl-1,4-benzoquinol methylase: ubiE (QTA57_06270).
8. 5-Methoxy-2-methyl-3-(all-trans-polyprenyl)benzene-1,4-diol => 3-Demethylubiquinol. Reaction R12067. No gene is listed for this step.
9. 3-Demethylubiquinol => Ubiquinol. S-Adenosyl-L-methionine + 3-Demethylubiquinol <=> S-Adenosyl-L-homocysteine + Ubiquinol (R12657, EC 2.1.1.64). Catalysed by 2-polyprenyl-6-hydroxyphenyl methylase / 3-demethylubiquinone-9 3-methyltransferase: ubiG.

Further reactions
* Demethylmenaquinol => Menaquinol. Demethylmenaquinol + S-Adenosyl-L-methionine <=> Menaquinol + S-Adenosyl-L-homocysteine (R09736, EC 2.1.1.163). Catalysed by demethylmenaquinone methyltransferase / 2-methoxy-6-polyprenyl-1,4-benzoquinol methylase: ubiE.
* 3-(4-Hydroxyphenyl)pyruvate => Homogentisate. 3-(4-Hydroxyphenyl)pyruvate + Oxygen <=> Homogentisate + CO2 (R02521, EC 1.13.11.27). Catalysed by 4-hydroxyphenylpyruvate dioxygenase: hppD (QTA57_00895).
* 4-Hydroxybenzoyl-CoA => 4-Hydroxybenzoate. 4-Hydroxybenzoyl-CoA + H2O <=> 4-Hydroxybenzoate + CoA (R01301, EC 3.1.2.23). Catalysed by 4-hydroxybenzoyl-CoA thioesterase: QTA57_10080.
* 2-Polyprenyl-6-methoxyphenol + Oxygen <=> 2-Polyprenyl-6-methoxy-1,4-benzoquinone + H2O (R08773, EC 1.14.13.-). Catalysed by 2-octaprenyl-6-methoxyphenol hydroxylase: QTA57_04135, QTA57_18080.
* 2-Polyprenyl-6-methoxy-1,4-benzoquinone + S-Adenosyl-L-methionine <=> 2-Polyprenyl-3-methyl-6-methoxy-1,4-benzoquinone + S-Adenosyl-L-homocysteine (R08774). Catalysed by demethylmenaquinone methyltransferase / 2-methoxy-6-polyprenyl-1,4-benzoquinol methylase: ubiE.

Compounds on the reference map, across all species
L-Tyrosine; 4-Hydroxybenzoate; p-Coumaroyl-CoA; Chorismate; Geranyl diphosphate; Geranylgeranyl diphosphate; Ubiquinol; trans-Cinnamate; Homogentisate; 4-Coumarate; Menaquinone; Isochorismate; 3-(4-Hydroxyphenyl)pyruvate; Phylloquinone; alpha-Tocopherol; gamma-Tocopherol; 2-Succinylbenzoate; 4-Hydroxybenzoyl-CoA; 2-Succinylbenzoyl-CoA; Phylloquinol; 1,4-Dihydroxy-2-naphthoate; (R)-3-(4-Hydroxyphenyl)lactate; 4-(beta-D-Glucosyloxy)benzoate; all-trans-Nonaprenyl diphosphate; Phytyl diphosphate; 2-Polyprenylphenol; (1R,6R)-6-Hydroxy-2-succinylcyclohexa-2,4-diene-1-carboxylate; Menaquinol; all-trans-Polyprenyl diphosphate; 4-Hydroxy-3-polyprenylbenzoate; Vitamin K1 epoxide; Spirodilactone; Geranylhydroquinone; 2-Phytyl-1,4-naphthoquinone; delta-Tocopherol; beta-Tocopherol; alpha-Tocotrienol; beta-Tocotrienol; gamma-Tocotrienol; delta-Tocotrienol; 1,4-Dihydroxy-2-naphthoyl-CoA; 2-Methyl-6-phytylquinol; 2,3-Dimethyl-5-phytylquinol; 2-Succinyl-5-enolpyruvyl-6-hydroxy-3-cyclohexene-1-carboxylate; Plastoquinol-9; Futalosine; Dehypoxanthine futalosine; Cyclic dehypoxanthine futalosine; 1,4-Dihydroxy-6-naphthoate; Shikonin; 2-Polyprenyl-6-hydroxyphenol; 2-Polyprenyl-6-methoxyphenol; 3,4-Dihydroxy-5-polyprenylbenzoate; 3-Methoxy-4-hydroxy-5-polyprenylbenzoate; 2-Methyl-6-solanyl-1,4-benzoquinol; Geranyl-hydroxybenzoate; 3''-Hydroxy-geranylhydroquinone; Deoxyshikonin; Dihydroechinofuran; Dihydroshikonofuran; Demethylmenaquinol; 2-Methoxy-6-all-trans-polyprenyl-1,4-benzoquinol; 5-Methoxy-2-methyl-3-(all-trans-polyprenyl)benzene-1,4-diol; 2,3-Epoxymenaquinone; 6-Geranylgeranyl-2-methylbenzene-1,4-diol; 6-Geranylgeranyl-2,3-dimethylbenzene-1,4-diol; 3-[(1-Carboxyvinyl)oxy]benzoate; 6-Amino-6-deoxyfutalosine; Demethylphylloquinol; 3-Demethylubiquinol; 2-Carboxy-1,4-naphthoquinone

Related pathways
* Oxidative phosphorylation; Phenylalanine, tyrosine and tryptophan biosynthesis; Terpenoid backbone biosynthesis
